AMP biosynthesis via de novo pathway in Sphaerisporangium album

Class: Purine metabolism. Proteins placed by automatic annotation (unreviewed entries).

Sub-pathway: AMP from IMP
Step 1 of 2: adenylosuccinate synthase (EC 6.3.4.4). Genes: purA (DQ384_15810, A0A367FIK7)
  IMP + L-aspartate + GTP = N(6)-(1,2-dicarboxyethyl)-AMP + GDP + phosphate + 2 H(+) [RHEA:15753]
Step 2 of 2: adenylosuccinate lyase (EC 4.3.2.2). Genes: DQ384_37780 (A0A367ESE7)
  (2S)-2-[5-amino-1-(5-phospho-beta-D-ribosyl)imidazole-4-carboxamido]succinate = 5-amino-1-(5-phospho-beta-D-ribosyl)imidazole-4-carboxamide + fumarate [RHEA:23920]
  N(6)-(1,2-dicarboxyethyl)-AMP = fumarate + AMP [RHEA:16853]
